Organism: Deinococcus radiodurans R1 ATCC 13939 DSM 20539, genome GCF_000008565.1 (Deinococcota); 11 of 21 orthologous groups of one pathway present.

- TufA, Translation elongation factor EF-Tu, a GTPase (COG0050): DR_RS01605 (WP_010886954.1, 405 aa)
- Pth, Peptidyl-tRNA hydrolase (COG0193; EC 3.1.1.29): DR_RS12205 (WP_010888998.1, 215 aa)
- PrfA, Protein chain release factor RF1 (COG0216): DR_RS05040 (WP_034349619.1, 372 aa)
- Efp, Translation elongation factor P (EF-P)/translation initiation factor 5A (eIF-5A) (COG0231): DR_RS00620 (WP_010886767.1, 185 aa)
- Tsf, Translation elongation factor EF-Ts (COG0264): DR_RS07740 (WP_010888151.1, 264 aa)
- InfC, Translation initiation factor IF-3 (COG0290): DR_RS10705 (WP_010888718.1, 212 aa)
- InfA, Translation initiation factor IF-1 (COG0361): DR_RS10890 (WP_027479941.1, 80 aa)
- FusA, Translation elongation factor EF-G, a GTPase (COG0480): DR_RS01595 (WP_010886952.1, 698 aa), DR_RS02030 (WP_034349512.1, 669 aa)
- InfB, Translation initiation factor IF-2, a GTPase (COG0532): DR_RS09200 (WP_010888434.1, 597 aa)
- PrfB, Protein chain release factor PrfB (COG1186): DR_RS00890 (WP_149357985.1, 364 aa)
- PrfC, Peptide chain release factor RF-3 (COG4108): DR_RS07940 (WP_010888192.1, 538 aa)
Not found in this genome: SUI1 (COG0023), SUI2 (COG1093), GCD2 (COG1184), eRF1 (COG1503), GCD7 (COG1601), TIF6 (COG1976), EFB1 (COG2092), SelB (COG3276), TEF1 (COG5256), GCD11 (COG5257)

Pathway or system: Translation factors.
